Myo-inositol degradation into D-glucuronate in Komagataella pastoris

Class: Polyol metabolism. Proteins placed by automatic annotation (unreviewed entries).

Sub-pathway: D-glucuronate from myo-inositol
Step 1 of 1: inositol oxygenase (EC 1.13.99.1). Genes: ATY40_BA7505210 (A0A1B2JGU6)
  myo-inositol + O2 = D-glucuronate + H2O + H(+) [RHEA:23696]
